Arginine biosynthesis - Cyclobacterium marinum
KEGG pathway cmr00220
Organism: Cyclobacterium marinum (Prokaryotes > Bacteria > Bacteroidota > Cyclobacterium)
Genes are placed on KEGG's reference pathway by orthology. The organism may not use every step.
Class: Metabolism > Amino acid metabolism

Ornithine biosynthesis, glutamate => ornithine (module M00028, complete in this genome)
(1) L-Glutamate => N-Acetyl-L-glutamate. Acetyl-CoA + L-Glutamate <=> CoA + N-Acetyl-L-glutamate (R00259, EC 2.3.1.1). Catalysed by glutamate N-acetyltransferase / amino-acid N-acetyltransferase: Cycma_3914.
(2) N-Acetyl-L-glutamate => N-Acetyl-L-glutamate 5-phosphate. ATP + N-Acetyl-L-glutamate <=> ADP + N-Acetyl-L-glutamate 5-phosphate (R02649, EC 2.7.2.8). Catalysed by acetylglutamate kinase: Cycma_3911, Cycma_4810.
(3) N-Acetyl-L-glutamate 5-phosphate => N-Acetyl-L-glutamate 5-semialdehyde. N-Acetyl-L-glutamate 5-semialdehyde + Orthophosphate + NADP+ <=> N-Acetyl-L-glutamate 5-phosphate + NADPH + H+ (R03443, EC 1.2.1.38). Catalysed by N-acetyl-gamma-glutamyl-phosphate reductase: Cycma_3913, Cycma_4807.
(4) N-Acetyl-L-glutamate 5-semialdehyde => N-Acetylornithine. N-Acetylornithine + 2-Oxoglutarate <=> N-Acetyl-L-glutamate 5-semialdehyde + L-Glutamate (R02283, EC 2.6.1.11). Catalysed by acetylornithine/N-succinyldiaminopimelate aminotransferase: Cycma_3912, Cycma_4808.
(5) N-Acetylornithine => L-Ornithine. N-Acetylornithine + H2O <=> Acetate + L-Ornithine (R00669, EC 3.5.1.16). Catalysed by acetylornithine deacetylase: Cycma_4811. Alternatively: N-Acetylornithine + L-Glutamate <=> L-Ornithine + N-Acetyl-L-glutamate (R02282, EC 2.3.1.35). Catalysed by glutamate N-acetyltransferase / amino-acid N-acetyltransferase: Cycma_3914.

Arginine biosynthesis, glutamate => acetylcitrulline => arginine (module M00845, partly present)
(1) L-Glutamate => N-Acetyl-L-glutamate. Reaction R00259 (Cycma_3914), as in step 1 of module M00028.
(2) N-Acetyl-L-glutamate => N-Acetyl-L-glutamate 5-phosphate. Reaction R02649 (Cycma_3911, Cycma_4810), as in step 2 of module M00028.
(3) N-Acetyl-L-glutamate 5-phosphate => N-Acetyl-L-glutamate 5-semialdehyde. Reaction R03443 (Cycma_3913, Cycma_4807), as in step 3 of module M00028.
(4) N-Acetyl-L-glutamate 5-semialdehyde => N-Acetylornithine. Reaction R02283 (Cycma_3912, Cycma_4808), as in step 4 of module M00028.
(5) N-Acetylornithine + Carbamoyl phosphate => N-Acetyl-L-citrulline. Reaction R07245. No gene is listed for this step.
(6) N-Acetyl-L-citrulline => L-Citrulline. N-Acetyl-L-citrulline + H2O <=> Acetate + L-Citrulline (R09107, EC 3.5.1.16). Catalysed by acetylornithine deacetylase: Cycma_4811.
(7) L-Citrulline + L-Aspartate => N-(L-Arginino)succinate. ATP + L-Citrulline + L-Aspartate <=> AMP + Diphosphate + N-(L-Arginino)succinate (R01954, EC 6.3.4.5). Catalysed by argininosuccinate synthase: Cycma_4806.
(8) N-(L-Arginino)succinate => L-Arginine + Fumarate. N-(L-Arginino)succinate <=> Fumarate + L-Arginine (R01086, EC 4.3.2.1). Catalysed by argininosuccinate lyase: Cycma_4812.

Ornithine-ammonia cycle (module M00978, partly present)
(1) Ammonia => L-Glutamine. ATP + L-Glutamate + Ammonia <=> ADP + Orthophosphate + L-Glutamine (R00253, EC 6.3.1.2). Catalysed by glutamine synthetase: Cycma_3362, Cycma_4421.
(2) L-Glutamine => Carbamoyl phosphate. 2 ATP + L-Glutamine + HCO3- + H2O <=> 2 ADP + Orthophosphate + L-Glutamate + Carbamoyl phosphate (R00575, EC 6.3.5.5). Catalysed by carbamoyl-phosphate synthase large subunit: Cycma_1498, Cycma_2809; carbamoyl-phosphate synthase small subunit: Cycma_2618.
(3) Carbamoyl phosphate => L-Citrulline. Reaction R01398. No gene is listed for this step.
(4) L-Citrulline => N-(L-Arginino)succinate. Reaction R01954 (Cycma_4806), as in step 7 of module M00845.
(5) N-(L-Arginino)succinate => L-Arginine. Reaction R01086 (Cycma_4812), as in step 8 of module M00845.
(6) L-Arginine => CO2 + Ammonia. Reaction R13308. No gene is listed for this step.

Further reactions
  L-Glutamate <=> Ammonia. L-Glutamate + NAD+ + H2O <=> 2-Oxoglutarate + Ammonia + NADH + H+ (R00243, EC 1.4.1.3). Catalysed by glutamate dehydrogenase (NAD(P)+): Cycma_3533.
  L-Glutamate <=> Ammonia. L-Glutamate + NADP+ + H2O <=> 2-Oxoglutarate + Ammonia + NADPH + H+ (R00248, EC 1.4.1.3, 1.4.1.4). Catalysed by glutamate dehydrogenase (NAD(P)+): Cycma_3533; glutamate dehydrogenase (NADP+): Cycma_3054.
  L-Arginine <=> L-Citrulline. L-Arginine + H2O <=> L-Citrulline + Ammonia (R00552, EC 3.5.3.6). Catalysed by arginine deiminase: Cycma_2640.
  L-Glutamine => Ammonia. L-Glutamine + H2O <=> L-Glutamate + Ammonia (R00256, EC 6.3.5.5). Catalysed by carbamoyl-phosphate synthase large subunit: Cycma_1498, Cycma_2809; carbamoyl-phosphate synthase small subunit: Cycma_2618.
  2-Oxoglutarate => L-Glutamate. L-Alanine + 2-Oxoglutarate <=> Pyruvate + L-Glutamate (R00258, EC 2.6.1.2). Catalysed by alanine-synthesizing transaminase: Cycma_0823.
  2-Oxoglutarate => L-Glutamate. L-Aspartate + 2-Oxoglutarate <=> Oxaloacetate + L-Glutamate (R00355, EC 2.6.1.1). Catalysed by aspartate aminotransferase: Cycma_2159.

Modules complete in this genome
  Ornithine biosynthesis, glutamate => ornithine (M00028)
